A pathway in Equus caballus.

Steps of the pathway (the order is not curated; it follows the arrows of the diagram):
1. HRAS -- RAF1
2. RAF1 -- (MAP2K1, MAPK1)
3. (MAP2K1, MAPK1) -- IGFBP7
4. (MAP2K1, MAPK1) -- MAP2K3
5. MAP2K3 -- ?
6. ? -- MAPK14
7. MAPK14 -- CDC25B
8. MAPK14 -- CDKN2A (LOC100146270)
9. ING1 inhibits MDM2
10. ING1 -- TP53
11. MDM2 inhibits TP53
12. MDM2 inhibits RB1
13. TP53 -- ING2
14. TP53 leads to SERPINE1
15. TP53 -- GAD45A
16. SERPINE1 -- PLAT
17. SERPINE1 -- PLAU
18. SERPINE1 -- IGFBP5
19. SERPINE1 -- INS
20. PLAT -- PLAU
21. IGFBP5 -- THBS1
22. THBS1 -- SPARC
23. SPARC -- INS
24. INS -- CXCL14
25. GAD45A -- PCNA
26. RB1 -- CREG1
27. RB1 -- SERPINB10
28. CREG1 inhibits E2F1
29. BRAF -- (MAP2K1, MAPK1)
30. IFNB1 leads to ISRE (dashed line)
31. IFNB1 leads to GAS (dashed line)
32. ISRE leads to IL6 (dashed line)
33. IL6 leads to IL6R
34. GAS leads to IL6 (dashed line)
35. IRF7 leads to ISRE (dashed line)
36. IFNG leads to GAS (dashed line)
37. IRF5 leads to ISRE (dashed line)
38. IGFBP3 -- CD44
39. IGFBP3 -- FN1
40. IGFBP3 -- COL1A1
41. CD44 -- COL1A1
42. COL1A1 -- FN1
43. COL1A1 -- THBS1
44. COL1A1 -- SPARC
45. FN1 -- THBS1
46. IRF1 leads to ISRE (dashed line)
47. IRF1 leads to GAS (dashed line)
48. JUN leads to IGFBP7 (dashed line)
49. GSN -- FN1
50. IFI16 -- TP53
51. IFI16 -- RB1
52. IFI16 -- CDKN1A
53. IFI16 inhibits E2F1
54. CDKN1A -- BMI1
55. CDKN1A -- (SMAD3, SMAD4)
56. BMI1 inhibits CDKN2A (LOC100146270)
57. BMI1 -- KMT2A
58. CDKN2A (LOC100146270) -- MDM2
59. PI3K? -- pkb?
60. pkb? -- GSK3B
61. GSK3B -- TP53
62. CEBPB leads to CXCL8 (dashed line; PMID 18555778)
63. CEBPB leads to IL6 (dashed line; PMID 18555778)
64. CXCL8 leads to CDKN1A
65. CXCL8 -- CXCL14
66. IGF1R -- IGF1
67. IGF1 -- IGFBP5
68. CDKN1A leads to CXCL1 (dashed line)
69. CDKN1A leads to IL6 (dashed line)
70. CXCL1 leads to CDKN1A
71. (CEBPB, CDKN1A) leads to CXCL8 (dashed line)
72. MIR29C inhibits COL1A1 (PMID 18390668)
73. MIR29C inhibits COL3A1 (PMID 18390668)
74. MIR29C inhibits SPARC (PMID 18390668)
75. COL3A1 -- THBS1
76. COL3A1 -- SPARC
77. CDKN1A leads to IL1B (dashed line)
78. CDKN1A leads to IL1A (dashed line)
79. VTN -- SERPINE1
80. VTN -- IGFBP5
81. SRC -- SH3GLB1
82. SH3GLB1 -- UVRAG
83. SH3GLB1 leads to PIK3C3
84. AMBRA1 -- BECN1
85. BECN1 -- UVRAG
86. BECN1 leads to PIK3C3
87. BECN1 -- GeneProduct
88. BCL2 -- TP53
89. (bcl-xL, BCL2) inhibits BECN1
90. FKBP8 inhibits MTOR
91. MTOR inhibits ULK1
92. MTOR -- AKT1S1
93. ULK1 -- GeneProduct
94. ULK1 -- ATG13
95. ULK1 -- RB1CC1
96. 2xCDKN2A (LOC100146270) complex inhibits RB1
97. (MIR29C, MIR29B1, MIR29B2) inhibits CDKN2A (LOC100146270) (PMID 19850741, 20086245)
98. MLST8 leads to MTOR
99. CDKN2A (LOC100146270) -- PTEN
100. PTEN inhibits MTOR
101. (MIR29B2, MIR29B1, MIR29C) inhibits PTEN (PMID 21359530, 20086245)
102. ATG7:ATG10 complex -- ATG12:2xATG5 complex
103. ATG12:2xATG5 complex -- ATG3:ATG7:ATG4 complex
104. ATG3:ATG7:ATG4 complex -- (MAP1LC3A, MAP1LC3C, MAP1LC3B)
105. ATG3:ATG7:ATG4 complex -- GABARAPL1
106. ATG3:ATG7:ATG4 complex -- GABARAPL2
107. CDKN2A (LOC100146270) -- RB1
108. RSL1D1 -- PTEN
109. GABARAP -- GABARAPL1
110. GABARAP -- GABARAPL2
111. SQSTM1 -- (MAP1LC3A, MAP1LC3C, MAP1LC3B)
112. SQSTM1 -- SLC39A3
113. SQSTM1 -- SLC39A2
114. SQSTM1 -- SLC39A1
115. SQSTM1 -- SLC39A4
116. ATG16L1 leads to ATG12:2xATG5 complex

Also drawn, without a connecting line: MAP2K1; MAPK1; SMAD3; SMAD4; PIK3C3; CDKN1B; RNASEL; CDKN1A; ATG14; ATG17; ATG6; ATG11; IL6ST; TGFB1; COL10A1; CCL3; IL3; MMP-3; CXCL20; CDKN2A (LOC100146270); MMP14; IL24; TNFSF15; LAMP1; INHBA; BMP2; MAP2K3; LAMP2; HMGA1; PIP3(16:0/16:0)

Gene products (104): LOC100146270, KMT2A, IGFBP7, IRF1, SQSTM1, IL6, CXCL8, CXCL14, CDKN1A, IGF1R, ATG13, SMAD3, BMI1, LAMP1, IL6R, SLC39A2, ATG12, ATG7, BECN1, PTEN, CREG1, MAP2K1, JUN, GSN, ATG3, COL1A1, VTN, HMGA1, CDKN1B, SERPINB10, CCL3, ING1, IRF5, ATG16L1, INHBA, MMP14, RB1CC1, IL24, MAP1LC3A, COL10A1, ATG10, IL1B, CEBPB, CD44, ULK1, PIK3C3, IL1A, THBS1, MAP1LC3C, IGFBP3, CDC25B, GABARAPL1, BRAF, MTOR, MDM2, CXCL1, PLAU, RB1, LAMP2, MAP2K3, ING2, SH3GLB1, MIR29C, IGFBP5, IFNB1, IL6ST, SLC39A1, AKT1S1, COL3A1, SRC, FN1, E2F1, TP53, MAPK14, TGFB1, GABARAP, MAP1LC3B, UVRAG, RSL1D1, BMP2, SLC39A3, MAPK1, IFNG, INS, SLC39A4, IRF7, RNASEL, PLAT, ATG14, RAF1, FKBP8, SMAD4, MLST8, SERPINE1, AMBRA1, GABARAPL2, IGF1, TNFSF15, HRAS, ATG5, SPARC, PCNA, BCL2, GSK3B

Small molecules: PIP3(16:0/16:0) (HMDB0010147)

This is the pathway: Senescence and autophagy in cancer
Organism: Equus caballus. WikiPathways WP615.
This pathway was inferred from Homo sapiens pathway WP615.gpml (WP615_r20260901064900) with a 81.0% conversion rate.
Classified as: cancer pathway; cancer; autophagy pathway; cellular senescence pathway

Senescense and autophagy pathways in cancer.

Proteins on this pathway have targeted assays available via the CPTAC Assay Portal.

Diagram labels: AUTOPHAGOSOME
Notes on components:
- CDKN1A: P21/CIP1/WAF1
- ISRE: DNA regulatory element
- JUN: P21/CIP1/WAF1
- GAS: DNA regulatory element
References:
- Sengupta S et al. (2008) MicroRNA 29c is down-regulated in nasopharyngeal carcinomas, up-regulating mRNAs encoding extracellular matrix proteins. Proc Natl Acad Sci U S A. PMID 18390668
- Garzon R et al. (2009) MicroRNA 29b functions in acute myeloid leukemia. Blood. PMID 19850741
- Zhao JJ et al. (2010) microRNA expression profile and identification of miR-29 as a prognostic marker and pathogenetic factor by targeting CDK6 in mantle cell lymphoma. Blood. PMID 20086245
- Wang C et al. (2011) miR-29b regulates migration of human breast cancer cells. Mol Cell Biochem. PMID 21359530
- Kuilman T et al. (2008) Oncogene-induced senescence relayed by an interleukin-dependent inflammatory network. Cell. PMID 18555778